Wax and plasmalogen biosynthesis

Organism: Caenorhabditis elegans
Source: Reactome R-CEL-8848584; GO: lipid metabolic process (GO:0006629)

Inferred computationally, by protein orthology, from the curated human pathway; names of forms and residue numbers follow that pathway's proteins.

Part of: Metabolism of lipids
Contains the pathways:
- Plasmalogen biosynthesis
- Wax biosynthesis

References, PMID: 10553003, 15220348, 11275267, 15220349

Members (sub-pathways included) (4): acl-7, ads-1, dhs-30, fard-1